Methylerythritol phosphate pathway

Organism: Phaseolus vulgaris
Source: Plant Reactome R-PVU-1119464; GO: isopentenyl diphosphate biosynthetic process, methylerythritol phosphate pathway (GO:0019288)

Inferred computationally, by protein orthology, from the curated rice pathway; names of forms and residue numbers follow that pathway's proteins.

Part of: Cofactor biosyntheses

Steps, following the curated links (steps without a link are placed after those that make their inputs):

Reaction 1: 1-deoxy-D-xylulose-5-phosphate synthase
Reaction: GA3P + PYR → 1-deoxy-D-xylulose 5-phosphate + CO2
Compartment: plastid stroma
Enzyme or catalyst: 1-deoxy-D-xylulose-5-phosphate synthase, 1-deoxy-D-xylulose-5-phosphate synthase activity (EC 2.2.1.7)
Where:
  GA3P = D-glyceraldehyde 3-phosphate(2-)
  PYR = pyruvate
  1-deoxy-D-xylulose-5-phosphate synthase = any of Homologues of transketolase (LOC_OS05G33840.1), DXPS3
  Homologues of transketolase (LOC_OS05G33840.1) = any of LOC137832332, LOC137806938

Reaction 2: 2-C-methyl-D-erythritol-4-phosphate+NADP+->1-deoxy-D-xylulose 5-phosphate+NADPH
Reaction: 1-deoxy-D-xylulose 5-phosphate + NADPH → 2-C-methyl-D-erythritol-4-phosphate + NADP+
Compartment: plastid stroma
Enzyme or catalyst: Homologues of 1-deoxy-D-xylulose 5-phosphate reductoisomerase (LOC_OS01G01710.1), 1-deoxy-D-xylulose-5-phosphate reductoisomerase activity (EC 1.1.1.267)
Where:
  2-C-methyl-D-erythritol-4-phosphate = 2-C-methyl-D-erythritol 4-(dihydrogen phosphate)
  Homologues of 1-deoxy-D-xylulose 5-phosphate reductoisomerase (LOC_OS01G01710.1) = any of DXR, LOC137819546
Follows, from another pathway: 1-deoxy-D-xylulose-5-phosphate synthase (in Pyridoxal 5'-phosphate biosynthesis)
Leads to: step 3

Reaction 3: 2-C-methyl-D-erythritol 4-phosphate cytidylyltransferase
Reaction: 2-C-methyl-D-erythritol-4-phosphate + CTP → 4-(cytidine 5'-diphospho)-2-C-methyl-D-erythritol + PPi
Compartment: plastid stroma
Enzyme or catalyst: PHAVU_003G0909001g, 2-C-methyl-D-erythritol 4-phosphate cytidylyltransferase activity (EC 2.7.7.60)
Where:
  4-(cytidine 5'-diphospho)-2-C-methyl-D-erythritol = 4-CDP-2-C-methyl-D-erythritol
Leads to: step 4

Reaction 4: 4-(cytidine 5'-diphospho)-2-C-methyl-D-erythritol kinase
Reaction: 4-(cytidine 5'-diphospho)-2-C-methyl-D-erythritol + ATP → 2-phospho-4-(cytidine 5'-diphospho)-2-C-methyl-D-erythritol + ADP
Compartment: plastid stroma
Enzyme or catalyst: CDPMEK, 4-(cytidine 5'-diphospho)-2-C-methyl-D-erythritol kinase activity (EC 2.7.1.148)
Where:
  2-phospho-4-(cytidine 5'-diphospho)-2-C-methyl-D-erythritol = 4-CDP-2-C-methyl-D-erythritol 2-phosphate
Leads to: step 5

Reaction 5: 2-C-methyl-D-erythritol 2,4-cyclodiphosphate synthase
Reaction: 2-phospho-4-(cytidine 5'-diphospho)-2-C-methyl-D-erythritol → 2-C-methyl-D-erythritol-2,4-cyclodiphosphate + cytidine 5'-monophosphate
Compartment: plastid stroma
Enzyme or catalyst: 2-C-methyl-D-erythritol 2,4-cyclodiphosphate synthase., 2-C-methyl-D-erythritol 2,4-cyclodiphosphate synthase activity (EC 4.6.1.12)
Where:
  2-C-methyl-D-erythritol-2,4-cyclodiphosphate = 2-C-methyl-D-erythritol 2,4-cyclic diphosphate
  2-C-methyl-D-erythritol 2,4-cyclodiphosphate synthase. = any of ISPF, Homologues of eukaryotic aspartyl protease domain containing protein (LOC_OS07G40260.1)
  Homologues of eukaryotic aspartyl protease domain containing protein (LOC_OS07G40260.1) = any of LOC137808252, LOC137810069
Leads to: step 6

Reaction 6: 1-hydroxy-2-methyl-2-(E)-butenyl 4-diphosphate+H2O+a protein disulfide->2-C-methyl-D-erythritol-2,4-cyclodiphosphate+a protein dithiol
Reaction: 2-C-methyl-D-erythritol-2,4-cyclodiphosphate + a protein dithiol → 1-hydroxy-2-methyl-2-(E)-butenyl 4-diphosphate + a protein disulfide + H2O
Compartment: plastid stroma
Enzyme or catalyst: HDS, oxidoreductase activity, acting on CH or CH2 groups, disulfide as acceptor (EC 1.17.4)
Where:
  a protein dithiol = protein dithiol
  1-hydroxy-2-methyl-2-(E)-butenyl 4-diphosphate = (2E)-4-hydroxy-3-methylbut-2-en-1-yl diphosphate
  a protein disulfide = protein disulfide

Reaction 7: 1-hydroxy-2-methyl-2-(E)-butenyl 4-diphosphate+NAD(P)H+H+->delta3-isopentenyl-PP+NAD(P)++H2O
Reaction: 1-hydroxy-2-methyl-2-(E)-butenyl 4-diphosphate + NAD(P)H + H+ → IPPP + H2O + NAD(P)+
Compartment: plastid stroma
Enzyme or catalyst: HDR, 4-hydroxy-3-methylbut-2-enyl diphosphate reductase activity (EC 1.17.7.4)
Where:
  NAD(P)H = any of NADH, NADPH
  IPPP = isopentenyl diphosphate(3-)
  NAD(P)+ = any of NAD+, NADP+
Leads to: step 8
Leads on, in another pathway, to: isopentenyl-diphosphate delta-isomerase (in Mevalonate pathway)

Reaction 8: Isopentenyl-diphosphate delta-isomerase
Reaction: IPPP → DMAPP
Compartment: plastid stroma
Where:
  DMAPP = prenyl diphosphate
Follows, from another pathway: diphosphomevalonate decarboxylase (in Mevalonate pathway)

Reaction 9: 1-hydroxy-2-methyl-2-(E)-butenyl 4-diphosphate+NAD(P)H+H+->dimethylallyl-PP+NAD(P)++H2O
Reaction: 1-hydroxy-2-methyl-2-(E)-butenyl 4-diphosphate + NAD(P)H + H+ → DMAPP + NAD(P)+ + H2O
Compartment: plastid stroma
Enzyme or catalyst: HDR, 4-hydroxy-3-methylbut-2-enyl diphosphate reductase activity (EC 1.17.7.4)

Genes (12): CDPMEK, DXPS3, DXR, HDR, HDS, ISPF, LOC137806938, LOC137808252, LOC137810069, LOC137819546, LOC137832332, PHAVU_003G0909001g